Gut microbiome atlas model msp_0575: Methane metabolism
Organism: [Eubacteriaceae] bacterium CHKCI004 & [Eubacterium] sp. An3 (metagenomic species pangenome msp_0575)
4 reactions.
The model file names no subsystems; reactions are grouped by the subsystem or pathway that their identifiers have in BiGG, VMH, KEGG or MetaCyc, so a group may be only a fragment of its pathway.

1. Formate:NADP+ oxidoreductase, EC 1.2.1.43
   NADP + Formate -> NADPH + CO2  (cytosol)

2. ATP:D-fructose-6-phosphate 1-phosphotransferase, EC 2.7.1.11
   ATP + D-fructose-6-phosphate -> ADP + D-fructose-1,6-bisphosphate  (cytosol)

3. D-Fructose-1,6-bisphosphate 1-phosphohydrolase, EC 3.1.3.11
   H2O + D-fructose-1,6-bisphosphate -> Phosphate + H+ + D-fructose-6-phosphate  (cytosol)

4. D-Fructose-1,6-bisphosphate D-glyceraldehyde-3-phosphate-lyase, EC 4.1.2.13
   D-fructose-1,6-bisphosphate <-> Glycerone-phosphate + Glyceraldehyde3-phosphate  (cytosol)